Purine nucleoside salvage in Inconstantimicrobium porci

Class: Purine metabolism. Proteins placed by automatic annotation (unreviewed entries).

Member: purine-nucleoside phosphorylase (EC 2.4.2.1). Genes: FYJ33_05010 (A0A7X2T0N7)
  a purine 2'-deoxy-D-ribonucleoside + phosphate = a purine nucleobase + 2-deoxy-alpha-D-ribose 1-phosphate [RHEA:36431]
